MapMan bin: RNA processing > organelle machinery > pre-mRNA splicing > plastidial RNA splicing > group-II intron splicing
Species: Trifolium pratense
Database: MapMan bin assignment (PLAZA 5.0)
Identifier: 16.11.4.1.1
Parent bin: RNA processing > organelle machinery > pre-mRNA splicing > plastidial RNA splicing
Child terms with annotated genes: RNA processing > organelle machinery > pre-mRNA splicing > plastidial RNA splicing > group-II intron splicing > cPTH splicing factor (1); RNA processing > organelle machinery > pre-mRNA splicing > plastidial RNA splicing > group-II intron splicing > splicing factor (WSL4) (1); RNA processing > organelle machinery > pre-mRNA splicing > plastidial RNA splicing > group-II intron splicing > splicing factor (PBF2) (1); RNA processing > organelle machinery > pre-mRNA splicing > plastidial RNA splicing > group-II intron splicing > ribonuclease (RNC1) (2); RNA processing > organelle machinery > pre-mRNA splicing > plastidial RNA splicing > group-II intron splicing > RNA helicase (ISE2) (1); RNA processing > organelle machinery > pre-mRNA splicing > plastidial RNA splicing > group-II intron splicing > basal splicing factor (WTF1) (1); RNA processing > organelle machinery > pre-mRNA splicing > plastidial RNA splicing > group-II intron splicing > basal splicing factor (RH3) (2); RNA processing > organelle machinery > pre-mRNA splicing > plastidial RNA splicing > group-II intron splicing > splicing factor (mTERF4) (1); RNA processing > organelle machinery > pre-mRNA splicing > plastidial RNA splicing > group-II intron splicing > splicing factor (THA8) (1); RNA processing > organelle machinery > pre-mRNA splicing > plastidial RNA splicing > group-II intron splicing > splicing factor (CRS1) (1); RNA processing > organelle machinery > pre-mRNA splicing > plastidial RNA splicing > group-II intron splicing > CRS2-CAF splicing factor complexes (3)

RNA processing > organelle machinery > pre-mRNA splicing > plastidial RNA splicing > group-II intron splicing > cPTH splicing factor (1):
TPR.G21709

RNA processing > organelle machinery > pre-mRNA splicing > plastidial RNA splicing > group-II intron splicing > splicing factor (WSL4) (1):
- TPR.G12329

RNA processing > organelle machinery > pre-mRNA splicing > plastidial RNA splicing > group-II intron splicing > splicing factor (PBF2) (1):
- TPR.G36679

RNA processing > organelle machinery > pre-mRNA splicing > plastidial RNA splicing > group-II intron splicing > ribonuclease (RNC1) (2):
TPR.G20955, TPR.G23864

RNA processing > organelle machinery > pre-mRNA splicing > plastidial RNA splicing > group-II intron splicing > RNA helicase (ISE2) (1):
TPR.G17327

RNA processing > organelle machinery > pre-mRNA splicing > plastidial RNA splicing > group-II intron splicing > basal splicing factor (WTF1) (1):
TPR.G27611

RNA processing > organelle machinery > pre-mRNA splicing > plastidial RNA splicing > group-II intron splicing > basal splicing factor (RH3) (2):
- TPR.G3054
- TPR.G8384

RNA processing > organelle machinery > pre-mRNA splicing > plastidial RNA splicing > group-II intron splicing > splicing factor (mTERF4) (1):
- TPR.G5844

RNA processing > organelle machinery > pre-mRNA splicing > plastidial RNA splicing > group-II intron splicing > splicing factor (THA8) (1):
TPR.G23569

RNA processing > organelle machinery > pre-mRNA splicing > plastidial RNA splicing > group-II intron splicing > splicing factor (CRS1) (1):
TPR.G38736

RNA processing > organelle machinery > pre-mRNA splicing > plastidial RNA splicing > group-II intron splicing > CRS2-CAF splicing factor complexes (3):
TPR.G23497, TPR.G31537, TPR.G24819
